Nucleotides and nucleic acids in Oceanobacillus sojae SK 2
Subsystem of EMBL GEMs Oceanobacillus sojae SK 2, a genome-scale metabolic model of Oceanobacillus sojae SK 2. It holds 7 reactions and 5 genes.
The model file names no subsystems; reactions are grouped by the subsystem or pathway that their identifiers have in BiGG, VMH, KEGG or MetaCyc, so a group may be only a fragment of its pathway.

reaction | equation | compartment | EC | gene rule | PMID
NADK1: NAD kinase  GTP | GTP + NAD+ -> GDP + H+ + NADP+ | cytosol | 2.7.1.23 | WP_077600941.1 | -
NADK2: NAD kinase  dATP | DATP + NAD+ -> DADP + H+ + NADP+ | cytosol | 2.7.1.23 | WP_077600941.1 | -
NADK3: NAD kinase  dGTP | DGTP + NAD+ -> DGDP + H+ + NADP+ | cytosol | 2.7.1.23 | WP_077600941.1 | -
NADK4: NAD kinase  dCTP | DCTP + NAD+ -> DCDP + H+ + NADP+ | cytosol | 2.7.1.23 | WP_077600941.1 | -
NADK5: NAD kinase  dTTP | DTTP + NAD+ -> DTDP + H+ + NADP+ | cytosol | 2.7.1.23 | WP_077600941.1 | -
PRFGS_1: Phosphoribosylformylglycinamidine synthase | ATP + N2-Formyl-N1-(5-phospho-D-ribosyl)glycinamide + L-Glutamine + H2O -> ADP + 2-(Formamido)-N1-(5-phospho-D-ribosyl)acetamidine + L-Glutamate + 2 H+ + Phosphate | cytosol | 6.3.5.3 | WP_077603820.1 and WP_077603821.1 and WP_077603822.1 | -
PRAIS_1: Phosphoribosylaminoimidazole synthetase | ATP + 2-(Formamido)-N1-(5-phospho-D-ribosyl)acetamidine -> ADP + 5-amino-1-(5-phospho-D-ribosyl)imidazole + H+ + Phosphate | cytosol | 6.3.3.1 | WP_077603818.1 | -